Clusters of the STRING functional association network
Organism: Bacteroides caccae

UDP-N-acetylglucosamine 2-epimerase, and Polysaccharide biosynthesis protein, CapD-like domain: capD_2, capD_3, CUP89816.1, mnaA, wecB_2
Mixed, incl. Phosphotransferase activity, for other substituted phosphate groups, and Cytidylyltransferase-like: CUP90062.1, CUP90096.1, CUP90124.1, tagD, fabG_4, tagF, CUP90258.1, CUP90290.1, CUP90323.1, CUP90440.1
Mixed, incl. Cytidylyltransferase-like, and Steroid biosynthetic process: CUP90124.1, tagD, fabG_4, tagF, CUP90258.1
Mixed, incl. ParB-like nuclease domain, and AAA domain: CUO69701.1, parB_1, relA_1, parB_2, CUP44197.1, soj_1, soj_2, parB_3, CUP52776.1, mltD_2, relA_2, soj_3
Mixed, incl. Acyltransferase family, and Polysaccharide biosynthesis protein: CUP15323.1, capD_1, CUP15502.1, CUP15548.1, CUP15580.1, CUP15621.1, rfbX, mfpsA, CUP15755.1, CUP15797.1, CUP15832.1
Acyltransferase family, and Polysaccharide biosynthesis protein: CUP15580.1, CUP15621.1, rfbX, mfpsA, CUP15797.1
Mixed, incl. RelA/SpoT, and ParB/RepB/Spo0J partition protein: CUO69701.1, relA_1, soj_2, parB_3, CUP52776.1, mltD_2, relA_2
Mixed, incl. Glycosyl transferases group 1, and Hexapeptide repeat of succinyl-transferase: CUP07961.1, CUP07988.1, CUP08022.1, CUP08066.1, mshA_4, CUP08166.1, CUP08206.1, CUP08255.1, CUP08300.1, CUP08346.1, CUP08390.1, pimB, CUP08467.1
Mixed, incl. Hexapeptide repeat of succinyl-transferase, and Cell aggregation: CUP07961.1, CUP07988.1, CUP08022.1, CUP08066.1, mshA_4, CUP08166.1, CUP08206.1
Mixed, incl. EpsG family, and Steroid biosynthetic process: CUP08255.1, CUP08300.1, CUP08346.1, CUP08390.1, pimB, CUP08467.1
Mixed, incl. Glycosyltransferase like family 2, and Glycosyltransferase Family 4: hyaD_1, CUO64934.1, mshA_2, CUO65040.1, CUO65080.1, kfoC_1, kfoC_2, CUO65241.1, mshA_3, CUO65321.1, hyaD_2, hyaD_3, CUO65428.1
Mixed, incl. Galactosyltransferase, C-terminal, and LicD family: CUO64934.1, mshA_2, CUO65040.1, CUO65080.1, kfoC_1, kfoC_2
Glycosyltransferase 2-like: hyaD_1, CUO65241.1, CUO65321.1, hyaD_2, hyaD_3, CUO65428.1
Mixed, incl. Nucleotide-sugar metabolic process, and Nucleotidyl transferase domain: pdxB, CUO64746.1, CUO64781.1, glf, CUO64873.1, CUO64899.1, rmlD_1, CUP15872.1, CUP15905.1, CUP15938.1, CUP15967.1, CUP16009.1, CUP16045.1, lysA_1, wcaJ_2, ilvE_1, CUP16210.1, CUP16248.1, CUP16286.1, CUP16316.1, galK_2, galK_3, rmlA2_1, rfbB_1, ugd, rfbC_1, strL, rmlD_2, rfbB_2, rmlA2_2, rfbC_2, tuaD, strE, rfbD, rffH2, rffG
Mixed, incl. Nucleotide-sugar metabolic process, and Nucleotidyl transferase domain: rmlD_1, CUP15872.1, CUP15905.1, CUP15938.1, CUP15967.1, CUP16009.1, CUP16045.1, lysA_1, wcaJ_2, ilvE_1, CUP16210.1, CUP16248.1, CUP16286.1, CUP16316.1, galK_2, galK_3, rmlA2_1, rfbB_1, ugd, rfbC_1, strL, rmlD_2, rfbB_2, rmlA2_2, rfbC_2, tuaD, strE, rfbD, rffH2, rffG
Nucleotide-sugar metabolic process, and Nucleotidyl transferase domain: rmlD_1, CUP16286.1, CUP16316.1, galK_2, galK_3, rmlA2_1, rfbB_1, ugd, rfbC_1, strL, rmlD_2, rfbB_2, rmlA2_2, rfbC_2, tuaD, strE, rfbD, rffH2, rffG
dTDP-rhamnose metabolic process, and dTDP-glucose 4,6-dehydratase: rmlD_1, rfbC_1, strL, rmlD_2, rfbB_2, rmlA2_2, rfbC_2, rfbD, rffH2, rffG
dTDP-rhamnose metabolic process, and dTDP-glucose 4,6-dehydratase: rfbC_1, strL, rmlD_2, rfbB_2, rmlA2_2
Polyketide sugar unit biosynthesis: rmlD_1, rfbC_2, rfbD, rffH2, rffG
Mixed, incl. Galactokinase activity, and UDP binding domain: CUP16316.1, galK_2, galK_3, rmlA2_1, rfbB_1, ugd
Mixed, incl. Branched-chain aminotransferase, and Diaminopimelate decarboxylase activity: CUP15905.1, CUP15938.1, CUP15967.1, CUP16009.1, CUP16045.1, lysA_1, wcaJ_2, ilvE_1, CUP16210.1, CUP16248.1
Mixed, incl. Branched-chain aminotransferase, and Diaminopimelate decarboxylase activity: CUP16009.1, CUP16045.1, lysA_1, wcaJ_2, ilvE_1
Mixed, incl. Protein kinase-like domain superfamily, and Lipopolysaccharide metabolic process: CUO64746.1, CUO64781.1, glf, CUO64873.1, CUO64899.1
Mixed, incl. Polysaccharide pyruvyl transferase, and O-Antigen ligase: CUP89914.1, CUP89940.1, CUP89972.1, CUP89997.1, CUP90031.1
Mixed, incl. Trimeric LpxA-like superfamily, and Glycosyltransferase like family 2: wcaJ_4, kfoC_4, CUQ10903.1, CUQ10931.1, hyaD_4, CUQ10997.1, CUQ11028.1, wcfA, CUQ11095.1, CUQ11125.1, CUQ11167.1, CUQ11199.1
Mixed, incl. Polysaccharide biosynthesis protein, and EpsG family: CUQ10903.1, CUQ10931.1, hyaD_4, CUQ10997.1, CUQ11028.1, wcfA, CUQ11095.1
Mixed, incl. Ubiquinone and other terpenoid-quinone biosynthesis, and D12 class N6 adenine-specific DNA methyltransferase: menE, ykfB, menB, menD_1, CUP26226.1, CUP26255.1, CUP26300.1, CUP26378.1, CUP26412.1, CUP26447.1, tagE_3, CUP26535.1, menD_2, CUP26640.1, CUP26688.1, CUP26777.1, CUP26824.1, fokIM_1, fokIM_2, ubiE, dpnM_1, dpnM_2, menA, CUQ05745.1
Mixed, incl. D12 class N6 adenine-specific DNA methyltransferase, and EpsG family: CUP26226.1, CUP26255.1, CUP26300.1, CUP26378.1, CUP26412.1, CUP26447.1, tagE_3, CUP26535.1, CUP26640.1, CUP26688.1, CUP26777.1, CUP26824.1, fokIM_1, fokIM_2, dpnM_1, dpnM_2
Mixed, incl. EpsG family, and Polysaccharide biosynthesis protein: CUP26226.1, CUP26255.1, CUP26300.1, CUP26378.1, CUP26412.1, CUP26447.1, tagE_3, CUP26535.1, CUP26640.1, CUP26688.1
Mixed, incl. EpsG family, and Fucosyltransferase activity: CUP26226.1, CUP26255.1, CUP26300.1, CUP26378.1, CUP26412.1
Mixed, incl. Polysaccharide biosynthesis protein, and Saccharopine dehydrogenase NADP binding domain: CUP26447.1, tagE_3, CUP26535.1, CUP26640.1, CUP26688.1
D12 class N6 adenine-specific DNA methyltransferase, and Endonuclease: CUP26777.1, CUP26824.1, fokIM_1, fokIM_2, dpnM_1, dpnM_2
Ubiquinone and other terpenoid-quinone biosynthesis: menE, ykfB, menB, menD_1, menD_2
Mixed, incl. AhpC/TSA family, and Peptidase C39 family: miaB_1, CUO48605.1, scpC, CUO57393.1, CUO57445.1, CUO57512.1, CUO57545.1, tlpA_2, CUO57625.1, cotSA, apxIB_1, hlyD, resA_1, CUO57832.1, CUO57860.1, resA_2, CUP41360.1, CUP41391.1, CUP41423.1, CUP41452.1, resA_4, resA_5
Mixed, incl. Domain of unknown function DUF4369, and Peptidase C39 family: CUO57445.1, CUO57512.1, CUO57545.1, tlpA_2, CUO57625.1, cotSA, apxIB_1, hlyD, resA_1, CUO57832.1, CUO57860.1, resA_2, resA_5
Mixed, incl. Peptidase C39 family, and Domain of unknown function DUF4369: CUO57445.1, CUO57545.1, tlpA_2, CUO57625.1, cotSA, apxIB_1, hlyD
Domain of unknown function DUF4369, and Redoxin: resA_1, CUO57832.1, CUO57860.1, resA_2, resA_5
Mixed, incl. Redoxin, and Invasin/intimin cell-adhesion fragments: CUP41360.1, CUP41391.1, CUP41423.1, CUP41452.1, resA_4
Mixed, incl. Translocase, and Methane metabolism: apbE, yebN, CUO80679.1, CUO80709.1, arnC_1, CUO80803.1, frp_1, CUO84764.1, CUO84803.1, yigZ, CUO84861.1, serA, serC, CUO85008.1, nqrF, nqrE, nqrD, nqrC, nqrB_1, nqrA, pepE, CUO85346.1, CUO85374.1, CUP08686.1, CUP08729.1, CUP08772.1, rnfB, rnfC, nqrB_2, rnfG, rnfE, rnfA, galE
Mixed, incl. Sodium, and Aminotransferase class-V: frp_1, CUO84764.1, CUO84803.1, yigZ, CUO84861.1, serA, serC, CUO85008.1, nqrF, nqrE, nqrD, nqrC, nqrB_1, nqrA, pepE, CUO85346.1, CUO85374.1
